Fatty Acid Metabolism in Crenotalea thermophila DSM 14807
Subsystem of EMBL GEMs Crenotalea thermophila DSM 14807, a genome-scale metabolic model of Crenotalea thermophila DSM 14807. It holds 5 reactions.
The model file names no subsystems; reactions are grouped by the subsystem or pathway that their identifiers have in BiGG, VMH, KEGG or MetaCyc, so a group may be only a fragment of its pathway.

- H+ + NADPH + O2 + Palmitoyl-CoA (n-C16:0CoA) → 2 H2O + Hexadecenoyl-CoA (n-C16:1CoA) + NADP+ in the cytosol. Palmitoyl CoA desaturase  n C160CoA   n C161CoA (EC 1.14.19.1), no gene assigned.
- ATP + 7 CoA + 6 FAD + 6 H2O + 6 NAD+ + Tetradecanoate (n-C14:0) → 7 Acetyl-CoA + AMP + 6 FADH2 + 6 H+ + 6 NADH + Diphosphate in the cytosol. Fatty acid oxidation (tetradecanoate), no gene assigned.
- ATP + 9 CoA + 7 FAD + 8 H2O + 8 NAD+ + Octadecenoate (n-C18:1) → 9 Acetyl-CoA + AMP + 7 FADH2 + 8 H+ + 8 NADH + Diphosphate in the cytosol. FAO10, no gene assigned.
- ATP + 9 CoA + 8 FAD + 8 H2O + 8 NAD+ + Octadecanoate (n-C18:0) → 9 Acetyl-CoA + AMP + 8 FADH2 + 8 H+ + 8 NADH + Diphosphate in the cytosol. Fatty acid oxidation (octadecanoate), no gene assigned.
- Decanoate (n-C10:0) + 3 H+ + Malonyl-CoA + 2 NADPH → CO2 + CoA + Dodecanoate (n-C12:0) + H2O + 2 NADP+ in the cytosol. Fatty acid synthase  n C120 (EC 2.3.1.85), no gene assigned.